Carbohydrate-active enzymes of one genome, by CAZy family (locus or protein name [GenBank protein]).
Glycoside Hydrolases (GH) in 15 proteins; GlycosylTransferases (GT) in 26 proteins; Carbohydrate Esterases (CE) in 2 proteins; Carbohydrate-Binding Modules (CBM) in 3 proteins

GH2
  TTMY_0099 [BDB11234.1]
  TTMY_0095 [BDB11232.1]
GH13
  TTMY_0964 [BAW01365.1]
  TTMY_2028 [BAW02396.1]
  TTMY_1941 [BDB10555.1]
GH23
  TTMY_2127 [BDB10729.1]
GH31
  TTMY_0098 [BDB11233.1]
GH36
  TTMY_0016 [BAW00430.1]
GH57
  TTMY_1532 [BDB12502.1]
  TTMY_1285 [BDB12285.1]
GH63
  TTMY_0370 [BDB11487.1]
GH77
  TTMY_2381 [BAW02744.1]
GH130
  TTMY_0928 [BAW01332.1]
  TthTMY_17110 (fragment) [BDB11972.1]
GH176
  TTMY_0155 [BDB11288.1]
GT2
  TTMY_1194 [BDB12211.1]
  TTMY_0466 [BAW00878.1]
  TTMY_0725 (Nos7524_0341) [BAW01134.1]
  TTMY_0027 [BDB11165.1]
  TTMY_1193 (fragment) [BAW01589.1]
  TTMY_0464 [BAW00876.1]
  TTMY_0494 [BAW00905.1]
GT4
  TTMY_0728 (RfpB) [BAW01137.1]
  TTMY_0222 [BAW00636.1]
  TTMY_0726 [BAW01135.1]
  TTMY_1362 [BAW01751.1]
  TTMY_0462 (RfaG) [BAW00874.1]
  TTMY_0727 [BAW01136.1]
  TTMY_0465 [BAW00877.1]
  TTMY_1364 [BAW01753.1]
GT5
  TTMY_1104 [BAW01501.1]
GT26
  TTMY_1025 [BAW01425.1]
GT28
  TTMY_0249 (MurG) [BDB11377.1]
  TTMY_0248 (fragment) [BAW00662.1]
GT35
  TTMY_2487 [BAW02848.1]
GT51
  TTMY_2477 [BAW02838.1]
GT55
  TTMY_0398 [BAW00811.1]
GT119
  TTMY_2408 (fragment) [BAW02771.1]
  TthTMY_07170 [BDB10978.1]
  TTMY_0250 (FtsW) [BAW00664.1]
  TthTMY_11170 [BDB11378.1]
CE4
  TTMY_0468 [BAW00880.1]
CE14
  TTMY_2454 [BAW02816.1]
CBM50
  TTMY_2278 (Tccbus3uf1_6580) [BAW02641.1]
CBM50+CBM50
  TTMY_1764 [BDB10396.1]
CBM50+CBM50+CBM50
  TTMY_0669 [BDB11749.1]

Name of this entry: Thermus thermophilus TMY.